Pathway: Neuroactive ligand signaling - Micromonas commoda
KEGG pathway mis04082
Organism: Micromonas commoda (Eukaryotes > Plants > Green algae > Mamiellophyceae)
Derived from the reference map by orthology, which does not show that the pathway is active here.
Class: Environmental Information Processing > Signaling molecules and interaction

[Interactions and regulation (reference wiring, genes placed by orthology)]
  L-Glutamate is linked to MICPUN_84832 [SLC1A2] (relation type not given).
  4-Aminobutanoate is linked to MICPUN_77544 [SLC6A13] (relation type not given).
  4-Aminobutanoate is linked to MICPUN_68654 [SLC32A] (relation type not given).
  Glycine is linked to MICPUN_68654 [SLC32A] (relation type not given).

[Genes]
  MICPUN_70257: predicted protein [K04345; EC 2.7.11.11]
  MICPUN_70519: predicted protein [K04345; EC 2.7.11.11]
  MICPUN_84832: Dicarboxylate/Amino Acid:Cation symporter family [K05613]
  MICPUN_77544: Neurotransmitter:Sodium symporter family [K05046]
  MICPUN_68654: amino Acid/Auxin permease family [K15015]
